# DNA replication - Clostridium asparagiforme
KEGG pathway casp03030
Organism: Clostridium asparagiforme (Prokaryotes > Bacteria > Clostridia > Enterocloster)
Projected from a reference pathway through KEGG orthologs, so not all of it need apply to this organism.
Class: Genetic Information Processing > Replication and repair

A complex network of interacting proteins and enzymes is required for DNA replication. Generally, DNA replication follows a multistep enzymatic pathway. At the DNA replication fork, a DNA helicase (DnaB or MCM complex) precedes the DNA synthetic machinery and unwinds the duplex parental DNA in cooperation with the SSB or RPA. On the leading strand, replication occurs continuously in a 5 to 3 direction, whereas on the lagging strand, DNA replication occurs discontinuously by synthesis and joining of short Okazaki fragments. In prokaryotes, the leading strand replication apparatus consists of a DNA polymerase (pol III core), a sliding clamp (beta), and a clamp loader (gamma delta complex). The DNA primase (DnaG) is needed to form RNA primers. Normally, during replication of the lagging-strand DNA template, an RNA primer is removed either by an RNase H or by the 5 to 3 exonuclease activity of DNA pol I, and the DNA ligase joins the Okazaki fragments. In eukaryotes, three DNA polymerases (alpha, delta, and epsilon) have been identified. DNA primase forms a permanent complex with DNA polymerase alpha. PCNA and RFC function as a clamp and a clamp loader. FEN 1 and RNase H1 remove the RNA from the Okazaki fragments and DNA ligase I joins the DNA.

## Genes
  NQ535_12140: DNA polymerase III subunit alpha [K02337; EC 2.7.7.7]
  NQ535_15135: PolC-type DNA polymerase III [K03763; EC 2.7.7.7]
  dnaX (NQ535_27455): DNA polymerase III subunit gamma/tau [K02343; EC 2.7.7.7]
  holA (NQ535_20380): DNA polymerase III subunit delta [K02340; EC 2.7.7.7]
  dnaN (NQ535_28525): DNA polymerase III subunit beta [K02338; EC 2.7.7.7]
  dnaB (NQ535_00970): replicative DNA helicase [K02314; EC 5.6.2.3]
  dnaG (NQ535_17685): DNA primase [K02316; EC 2.7.7.101]
  NQ535_02860: single-stranded DNA-binding protein [K03111]
  rnhA (NQ535_14740): ribonuclease HI [K03469; EC 3.1.26.4]
  NQ535_14660: ribonuclease HII [K03470; EC 3.1.26.4]
  polA (NQ535_15435): DNA polymerase I [K02335; EC 2.7.7.7]
  ligA (NQ535_12240): NAD-dependent DNA ligase LigA [K01972; EC 6.5.1.2]
  ligA (NQ535_18530): NAD-dependent DNA ligase LigA [K01972; EC 6.5.1.2]
